Slc25a20
Organism: Mus musculus (translated from human by orthology)
Identifier: Q9Z2Z6
Protein name: Mitochondrial carnitine/acylcarnitine carrier protein

Regulation collected from pathway and interaction resources:
Signalling regulators without a cited paper, each activates Slc25a20: Ppara [Wang]
Ppara (Peroxisome proliferator-activated receptor alpha) induces transcription of Slc25a20 [ExTRI, GEREDB, HOCOMOCO, NTNU.Curated, SIGNOR, TRRUST, DoRothEA confidence C; PMID 19577614, 19748481]
Ar (Androgen receptor) regulates transcription of Slc25a20 [HTRIdb; PMID 20610535]
Ppard (Peroxisome proliferator-activated receptor delta) induces transcription of Slc25a20 [SIGNOR; PMID 19577614]
Sp1 induces transcription of Slc25a20 [TRRUST, DoRothEA confidence D; PMID 21130740]
Binding partners, no direction known: Cramp1 [HPRD, SPIKE; PMID 16169070]; Jpt2 [HPRD, SPIKE; PMID 16169070]